One subsystem of KBase model GCF_000023725.1, a genome-scale metabolic model of Flavobacteriaceae bacterium 3519-10: 18 reactions and 7 genes.
The model file names no subsystems; reactions are grouped by the subsystem or pathway that their identifiers have in BiGG, VMH, KEGG or MetaCyc, so a group may be only a fragment of its pathway.

- NAD + (S)-3-Hydroxyhexadecanoyl-CoA <=> NADH + H+ + 3-Oxopalmitoyl-CoA in the cytosol. (S)-3-Hydroxyhexadecanoyl-CoA:NAD+ oxidoreductase (EC 1.1.1.211, 1.1.1.35), encoded by FIC_RS04695 and FIC_RS10985.
- Acetyl-CoA + Myristoyl-CoA <=> CoA + 3-Oxopalmitoyl-CoA in the cytosol. myristoyl-CoA:acetylCoA C-myristoyltransferase (EC 2.3.1.155, 2.3.1.16), encoded by FIC_RS04685 and FIC_RS07940.
- Acetyl-CoA + Hexanoyl-CoA <=> CoA + 3-Oxooctanoyl-CoA in the cytosol. Hexanoyl-CoA:acetyl-CoA C-acyltransferase (EC 2.3.1.16), encoded by FIC_RS04685 and FIC_RS07940.
- NAD + (S)-Hydroxyoctanoyl-CoA <=> NADH + H+ + 3-Oxooctanoyl-CoA in the cytosol. (S)-Hydroxyoctanoyl-CoA:NAD+ oxidoreductase (EC 1.1.1.211, 1.1.1.35), encoded by FIC_RS04695 and FIC_RS10985.
- (S)-Hydroxydecanoyl-CoA <=> H2O + (2E)-Decenoyl-CoA in the cytosol. (S)-Hydroxydecanoyl-CoA hydro-lyase (EC 4.2.1.17, 4.2.1.74), encoded by FIC_RS00815 and FIC_RS10980.
- (S)-3-Hydroxydodecanoyl-CoA <=> H2O + (2E)-Dodecenoyl-CoA in the cytosol. (S)-3-Hydroxydodecanoyl-CoA hydro-lyase (EC 4.2.1.17, 4.2.1.74), encoded by FIC_RS00815 and FIC_RS10980.
- NAD + (S)-3-Hydroxytetradecanoyl-CoA <=> NADH + H+ + 3-Oxotetradecanoyl-CoA in the cytosol. (S)-3-Hydroxytetradecanoyl-CoA:NAD+ oxidoreductase (EC 1.1.1.211, 1.1.1.35), encoded by FIC_RS04695 and FIC_RS10985.
- Acetyl-CoA + Lauroyl-CoA <=> CoA + 3-Oxotetradecanoyl-CoA in the cytosol. Lauroyl-CoA:acetyl-CoA C-acyltransferase (EC 2.3.1.16), encoded by FIC_RS04685 and FIC_RS07940.
- (S)-3-Hydroxyhexadecanoyl-CoA <=> H2O + (2E)-Hexadecenoyl-CoA in the cytosol. (S)-3-Hydroxyhexadecanoyl-CoA hydro-lyase (EC 4.2.1.17, 4.2.1.74), encoded by FIC_RS00815 and FIC_RS10980.
- NAD + (S)-Hydroxydecanoyl-CoA <=> NADH + H+ + 3-Oxodecanoyl-CoA in the cytosol. (S)-Hydroxydecanoyl-CoA:NAD+ oxidoreductase (EC 1.1.1.211, 1.1.1.35), encoded by FIC_RS04695 and FIC_RS10985.
- Acetyl-CoA + Octanoyl-CoA <=> CoA + 3-Oxodecanoyl-CoA in the cytosol. Octanoyl-CoA:acetyl-CoA C-acyltransferase (EC 2.3.1.16), encoded by FIC_RS04685 and FIC_RS07940.
- (S)-Hydroxyoctanoyl-CoA <=> H2O + (2E)-Octenoyl-CoA in the cytosol. (S)-Hydroxyoctanoyl-CoA hydro-lyase (EC 4.2.1.17, 4.2.1.74), encoded by FIC_RS00815 and FIC_RS10980.
- Acetyl-CoA + Decanoyl-CoA <=> CoA + 3-Oxododecanoyl-CoA in the cytosol. Decanoyl-CoA:acetyl-CoA C-acyltransferase (EC 2.3.1.16), encoded by FIC_RS04685 and FIC_RS07940.
- NAD + (S)-3-Hydroxydodecanoyl-CoA <=> NADH + H+ + 3-Oxododecanoyl-CoA in the cytosol. (S)-3-Hydroxydodecanoyl-CoA:NAD+ oxidoreductase (EC 1.1.1.211, 1.1.1.35), encoded by FIC_RS04695 and FIC_RS10985.
- NAD + (S)-Hydroxyhexanoyl-CoA <=> NADH + H+ + 3-Oxohexanoyl-CoA in the cytosol. (S)-Hydroxyhexanoyl-CoA:NAD+ oxidoreductase (EC 1.1.1.211, 1.1.1.35), encoded by FIC_RS04695 and FIC_RS10985.
- Acetyl-CoA + Butyryl-CoA <=> CoA + 3-Oxohexanoyl-CoA in the cytosol. butanoyl-CoA:acetyl-CoA C-butanoyltransferase (EC 2.3.1.16, 2.3.1.9), encoded by (FIC_RS04685 and FIC_RS07940) or (FIC_RS04685 and FIC_RS07940 and FIC_RS04790).
- (S)-3-Hydroxytetradecanoyl-CoA <=> H2O + (2E)-Tetradecenoyl-CoA in the cytosol. (S)-3-Hydroxytetradecanoyl-CoA hydro-lyase (EC 4.2.1.17, 4.2.1.74), encoded by FIC_RS00815 and FIC_RS10980.
- (S)-Hydroxyhexanoyl-CoA => H2O + (2E)-Hexenoyl-CoA in the cytosol. (S)-Hydroxyhexanoyl-CoA hydro-lyase (EC 4.2.1.-, 4.2.1.17, 4.2.1.74), no gene assigned.

Subsystem: Fatty acid elongation